Organism: Arabidopsis thaliana

Receptors in cell-cell communication lists:
- BIR1: listed by PlantPhoneDB; from STRING
- EFR (LRR receptor-like serine/threonine-protein kinase EFR): listed by PlantPhoneDB; from STRING
- SOBIR1 (Leucine-rich repeat receptor-like serine/threonine/tyrosine-protein kinase SOBIR1): listed by PlantPhoneDB; from STRING

Ligand: SDF2
Protein name: Stromal cell-derived factor 2-like protein